NAD(+) biosynthesis in Legionella feeleii

Class: Cofactor biosynthesis. Proteins placed by automatic annotation (unreviewed entries).

Sub-pathway: deamido-NAD(+) from nicotinate D-ribonucleotide
Step 1 of 1: nicotinate-nucleotide adenylyltransferase (EC 2.7.7.18). Genes: nadD (Lfee_3153, A0A0W0TIT9)
  nicotinate beta-D-ribonucleotide + ATP + H(+) = deamido-NAD(+) + diphosphate [RHEA:22860]

Sub-pathway: NAD(+) from deamido-NAD(+) (L-Gln route)
Step 1 of 1: NAD(+) synthase (glutamine-hydrolyzing) (EC 6.3.5.1). Genes: nadE (Lfee_1046, A0A0W0U060)
  deamido-NAD(+) + L-glutamine + ATP + H2O = L-glutamate + AMP + diphosphate + NAD(+) + H(+) [RHEA:24384]

Sub-pathway: iminoaspartate from L-aspartate (oxidase route)
Step 1 of 1: L-aspartate oxidase (EC 1.4.3.16). Genes: nadB (Lfee_2895, A0A0W0TI03)
  L-aspartate + O2 = iminosuccinate + H2O2 [RHEA:25876]

Not placed at a step:
Other members. Genes: nadA (Lfee_2896, A0A0W0TI22), nadC (Lfee_2890, A0A0W0TI49)
